Biotin biosynthesis in Sulfuriflexus mobilis aks1

Genome GCF_003967195.1 (Gammaproteobacteria); 5 of 8 orthologous groups present.

- UbiE, Ubiquinone/menaquinone biosynthesis C-methylase UbiE/MenG (COG2226): EL386_RS00225 (WP_126452118.1, 252 aa), EL386_RS01050 (WP_126452423.1, 286 aa), EL386_RS01405 (WP_197722128.1, 211 aa), EL386_RS01440 (WP_126457185.1, 197 aa), EL386_RS02100 (WP_126452816.1, 204 aa), EL386_RS02545 (WP_126452980.1, 292 aa), EL386_RS03190 (WP_126453316.1, 211 aa), EL386_RS03765 (WP_126453573.1, 282 aa), EL386_RS10070 (WP_172597700.1, 284 aa), EL386_RS10250 (WP_126455925.1, 257 aa), EL386_RS11140 (WP_126456220.1, 276 aa), EL386_RS14045 (WP_126456852.1, 372 aa), EL386_RS14270 (WP_126456895.1, 226 aa)
- BioF, 7-keto-8-aminopelargonate synthetase (COG0156; EC 2.3.1.47): EL386_RS01040 (WP_126452419.1, 382 aa)
  6-carboxyhexanoyl-[ACP] + L-alanine + H(+) = (8S)-8-amino-7-oxononanoate + holo-[ACP] + CO2
- BioA, Adenosylmethionine-8-amino-7-oxononanoate aminotransferase (COG0161; EC 2.6.1.62): EL386_RS03510 (WP_126453484.1, 424 aa)
  (8S)-8-amino-7-oxononanoate + S-adenosyl-L-methionine = S-adenosyl-4-methylsulfanyl-2-oxobutanoate + (7R,8S)-7,8-diammoniononanoate
- BioD, Dethiobiotin synthetase (COG0132; EC 6.3.3.3): EL386_RS01055 (WP_126452425.1, 227 aa)
  (7R,8S)-7,8-diammoniononanoate + CO2 + ATP = (4R,5S)-dethiobiotin + ADP + phosphate + 3 H(+)
- BirA2, Biotin-protein ligase (COG0340; EC 6.3.4.15): EL386_RS11945 (WP_126456468.1, 322 aa)
  biotin + L-lysyl-[protein] + ATP = N(6)-biotinyl-L-lysyl-[protein] + AMP + diphosphate + H(+)
Not found in this genome: CypX (COG2124), BioW (COG1424), BioB (COG0502)
